Organism: Lentinula edodes. Proteins placed by automatic annotation (unreviewed entries).

Sub-pathway: glycerone phosphate from glycerol (oxidative route)
Step 2 of 2: glycerone kinase (EC 2.7.1.29); triokinase (EC 2.7.1.28). Genes: LENED_008778 (A0A1Q3EHX8)
  dihydroxyacetone + ATP = dihydroxyacetone phosphate + ADP + H(+) [RHEA:15773]
  D-glyceraldehyde + ATP = D-glyceraldehyde 3-phosphate + ADP + H(+) [RHEA:13941]

Pathway: glycerol fermentation (polyol metabolism) in Lentinula edodes.
